# Exopolysaccharide biosynthesis - Pectobacterium atrosepticum JG10-08
KEGG pathway patr00543
Organism: Pectobacterium atrosepticum JG10-08 (Prokaryotes > Bacteria > Enterobacteria > Pectobacterium)
Genes are placed on KEGG's reference pathway by orthology. The organism may not use every step.
Class: Metabolism > Glycan biosynthesis and metabolism

Extracellular polysaccharides or exopolysaccharides (EPS) are diverse macromolecules synthesized by microorganisms and secreted into the surrounding environment. Major parts of biofilms for bacterial communities are formed by exopolysaccharides, such as colonic acid, alginate, Psl polysaccharide, poly-N-acetyl-glucosamine and vibrio polysaccharide. Other examples of EPSs include amylovoran and stewartan in plant-pathogenic bacteria, as well as industrially used xanthan.

## Genes
- EV46_02635: colanic acid biosynthesis acetyltransferase [K03819; EC 2.3.1.-]
- EV46_07170: UDP-phosphate N-acetylglucosaminyl 1-phosphate transferase [K02851; EC 2.7.8.33, 2.7.8.35]
- EV46_21000: UDP-phosphate N-acetylglucosaminyl 1-phosphate transferase [K02851; EC 2.7.8.33, 2.7.8.35]
- EV46_20950: UDP-N-acetyl-D-mannosaminuronic acid transferase [K02852; EC 2.4.1.180]
- EV46_20960: 4-alpha-L-fucosyltransferase [K12582; EC 2.4.1.325]
- EV46_22175: N-glycosyltransferase [K11936; EC 2.4.1.-]
- cysE (EV46_00905): serine acetyltransferase [K00640; EC 2.3.1.30]
